# Insulin secretion - Eulemur rufifrons (Bennett's brown lemur)
KEGG pathway eruf04911
Organism: Eulemur rufifrons (Bennett's brown lemur) (Eukaryotes > Animals > Mammals > Primates)
Projected from a reference pathway through KEGG orthologs, so not all of it need apply to this organism.
Only part of this genome's gene assignments is listed here.
Class: Organismal Systems > Endocrine system

Pancreatic beta cells are specialised endocrine cells that continuously sense the levels of blood sugar and other fuels and, in response, secrete insulin to maintain normal fuel homeostasis. Glucose-induced insulin secretion and its potentiation constitute the principal mechanism of insulin release. Glucose is transported by the glucose transporter (GLUT) into the pancreatic beta-cell. Metabolism of glucose generates ATP, which inhibits ATP-sensitive K+ channels and causes voltage-dependent Ca2+ influx. Elevation of [Ca2+]i triggers exocytotic release of insulin granules. Insulin secretion is further regulated by several hormones and neurotransmitters. Peptide hormones, such as glucagon-like peptide 1 (GLP-1), increase cAMP levels and thereby potentiate insulin secretion via the combined action of PKA and Epac2. Achetylcholine (ACh), a major parasympathetic neurotransmitter, binds to Gq-coupled receptors and activates phospholipase C- (PLC-), and the stimulatory effects involve activation of protein kinase C (PKC), which stimulates exocytosis. In addition, ACh mobilizes intracellular Ca2+ by activation of IP3 receptors.

## Interactions and regulation (reference wiring, genes placed by orthology)
Key: -> activation, -| inhibition, => induced expression, =| repressed expression, --- binding, -+- dissociation, ..> indirect effect, -/- lost interaction, ... state change.
ATP -| TRPM4; ABCC8
Calcium cation -> CAMK2D group (CAMK2D, CAMK2G, CAMK2B, CAMK2A)
ADCYAP1 -> ADCYAP1R1
ADCYAP1R1 -> GNAQ/GNA11
GNAQ/GNA11 -> PLCB2 group (PLCB2, PLCB3, PLCB1, PLCB4)
PLCB2 group -> D-myo-Inositol 1,4,5-trisphosphate; Diacylglycerol
Diacylglycerol -> PRKCA/PRKCB/PRKCG
ADCY1 group (ADCY1, ADCY2, ADCY3, ADCY4, ADCY5, ADCY6, ADCY7, ADCY8, ADCY9) -> 3',5'-Cyclic AMP
3',5'-Cyclic AMP -> PRKACA/PRKACB; RAPGEF4
PRKACA/PRKACB -> CREB1 group (CREB1, ATF2, ATF4, CREB3L2, CREB3L1, CREB3, CREB3L4, CREB3L3, CREB5, ATF6B, 138376966 [ATF4]); CACNA1C group (CACNA1C, CACNA1D, CACNA1F, CACNA1S); PDX1
PRKACA/PRKACB -| ABCC8
PDX1 => INS
CREB1 group => INS
RAPGEF4 -> the complex of RIMS2 + PCLO; RYR2
RAPGEF4 -| ABCC8
the complex of RIMS2 + PCLO -> RAB3A
CCK -> CCKAR
CCKAR -> GNAQ/GNA11
Acetylcholine -> CHRM3
CHRM3 -> GNAQ/GNA11
Fatty acid -> FFAR1
FFAR1 -> GNAQ/GNA11

## Genes
FXYD2 (138384784): sodium/potassium-transporting ATPase subunit gamma (FXYD domain-containing ion transport regulator 2) [K01538]
ATP1B4 (138378475): sodium/potassium-transporting ATPase subunit beta [K01540]
ATP1B3 (138386626): sodium/potassium-transporting ATPase subunit beta [K01540]
ATP1B1 (138390714): sodium/potassium-transporting ATPase subunit beta [K01540]
ATP1B2 (138392507): sodium/potassium-transporting ATPase subunit beta [K01540]
PRKCA (138392202): classical protein kinase C alpha type [K02677; EC 2.7.11.13]
CHRM3 (138393492): muscarinic acetylcholine receptor M3 [K04131]
CCKAR (138400079): cholecystokinin A receptor [K04194]
FFAR1 (138374973): free fatty acid receptor 1 [K04325]
PRKACA (138389149): protein kinase A [K04345; EC 2.7.11.11]
PRKACB (138389636): protein kinase A [K04345; EC 2.7.11.11]
RAPGEF4 (138385121): Rap guanine nucleotide exchange factor 4 [K04351]
138376966: cyclic AMP-dependent transcription factor ATF-4 [K04374]
ATF4 (138396412): cyclic AMP-dependent transcription factor ATF-4 [K04374]
ATF2 (138384994): cyclic AMP-dependent transcription factor ATF-2 [K04450]
CAMK2D (138375514): calcium/calmodulin-dependent protein kinase (CaM kinase) II [K04515; EC 2.7.11.17]
CAMK2G (138376203): calcium/calmodulin-dependent protein kinase (CaM kinase) II [K04515; EC 2.7.11.17]
CAMK2B (138377307): calcium/calmodulin-dependent protein kinase (CaM kinase) II [K04515; EC 2.7.11.17]
CAMK2A (138393213): calcium/calmodulin-dependent protein kinase (CaM kinase) II [K04515; EC 2.7.11.17]
INS (138385441): insulin [K04526]
STX1A (138394396): syntaxin 1A [K04560]
ADCYAP1R1 (138377178): pituitary adenylate cyclase-activating polypeptide type I receptor [K04587]
GNAQ (138388349): guanine nucleotide-binding protein G(q) subunit alpha [K04634]
GNA11 (138401943): guanine nucleotide-binding protein subunit alpha-11 [K04635]
CACNA1C (138396282): voltage-dependent calcium channel L type alpha-1C [K04850]
CACNA1D (138388235): voltage-dependent calcium channel L type alpha-1D [K04851]
CACNA1F (138378301): voltage-dependent calcium channel L type alpha-1F [K04853]
CACNA1S (138375738): voltage-dependent calcium channel L type alpha-1S [K04857]
KCNMA1 (138376285): potassium large conductance calcium-activated channel subfamily M alpha member 1 [K04936]
KCNMB1 (138393138): potassium large conductance calcium-activated channel subfamily M beta member 1 [K04937]
KCNMB2 (138386480): potassium large conductance calcium-activated channel subfamily M beta member 2 [K04938]
KCNMB3 (138386478): potassium large conductance calcium-activated channel subfamily M beta member 3 [K04939]
KCNN1 (138399227): potassium intermediate/small conductance calcium-activated channel subfamily N member 1 [K04942]
KCNN2 (138398408): potassium intermediate/small conductance calcium-activated channel subfamily N member 2 [K04943]
KCNN3 (138389945): potassium intermediate/small conductance calcium-activated channel subfamily N member 3 [K04944]
KCNN4 (138374682): potassium intermediate/small conductance calcium-activated channel subfamily N member 4 [K04945]
RYR2 (138393426): ryanodine receptor 2 [K04962]
TRPM4 (138375010): transient receptor potential cation channel subfamily M member 4 [K04979]
KCNJ11 (138384266): potassium inwardly-rectifying channel subfamily J member 11 [K05004]
ABCC8 (138384267): ATP-binding cassette subfamily C (CFTR/MRP) member 8 [K05032]
CCK (138386802): cholecystokinin [K05226]
GIP (138392366): gastric inhibitory polypeptide [K05258]
GCG (138385819): glucagon [K05259]
ADCYAP1 (138383372): pituitary adenylate cyclase-activating polypeptide [K05262]
PLCB2 (138376942): phosphatidylinositol phospholipase C, beta [K05858; EC 3.1.4.11]
PLCB3 (138385371): phosphatidylinositol phospholipase C, beta [K05858; EC 3.1.4.11]
PLCB1 (138400531): phosphatidylinositol phospholipase C, beta [K05858; EC 3.1.4.11]
PLCB4 (138400764): phosphatidylinositol phospholipase C, beta [K05858; EC 3.1.4.11]
CREB1 (138383111): cyclic AMP-responsive element-binding protein 1 [K05870]
SLC2A1 (138389442): MFS transporter, SP family, solute carrier family 2 (facilitated glucose transporter), member 1 [K07299]
SLC2A2 (138388001): MFS transporter, SP family, solute carrier family 2 (facilitated glucose transporter), member 2 [K07593]
PDX1 (138382787): insulin promoter factor 1 [K07594]
RAB3A (138399295): Ras-related protein Rab-3A [K07882]
ADCY1 (138377443): adenylate cyclase 1 [K08041; EC 4.6.1.1]
ADCY2 (138397966): adenylate cyclase 2 [K08042; EC 4.6.1.1]
ADCY3 (138400210): adenylate cyclase 3 [K08043; EC 4.6.1.1]
ADCY4 (138394354): adenylate cyclase 4 [K08044; EC 4.6.1.1]
ADCY5 (138387925): adenylate cyclase 5 [K08045; EC 4.6.1.1]
ADCY6 (138397209): adenylate cyclase 6 [K08046; EC 4.6.1.1]
ADCY7 (138373719): adenylate cyclase 7 [K08047; EC 4.6.1.1]
ADCY8 (138381628): adenylate cyclase 8 [K08048; EC 4.6.1.1]
ADCY9 (138394715): adenylate cyclase 9 [K08049; EC 4.6.1.1]
CREB5 (138377257): cyclic AMP-responsive element-binding protein 5 [K09047]
CREB3L2 (138376804): cyclic AMP-responsive element-binding protein 3 [K09048]
CREB3L1 (138384372): cyclic AMP-responsive element-binding protein 3 [K09048]
CREB3 (138388413): cyclic AMP-responsive element-binding protein 3 [K09048]
CREB3L4 (138389956): cyclic AMP-responsive element-binding protein 3 [K09048]
CREB3L3 (138390745): cyclic AMP-responsive element-binding protein 3 [K09048]
ATF6B (138395188): cyclic AMP-dependent transcription factor ATF-6 beta [K09049]
GCK (138377511): glucokinase [K12407; EC 2.7.1.2]
VAMP2 (138392521): vesicle-associated membrane protein 2 [K13504]
RIMS2 (138381700): regulating synaptic membrane exocytosis protein 2 [K15297]
PCLO (138377255): protein piccolo [K16882]
SNAP25 (138400900): synaptosomal-associated protein 25 [K18211]
PRKCB (138394202): classical protein kinase C beta type [K19662; EC 2.7.11.13]
PRKCG (138374514): classical protein kinase C gamma type [K19663; EC 2.7.11.13]
